Leucine biosynthesis

Organism: Oryza rufipogon
Source: Plant Reactome R-ORU-1119540; GO: L-leucine biosynthetic process (GO:0009098)

Inferred computationally, by protein orthology, from the curated rice pathway; names of forms and residue numbers follow that pathway's proteins.

Part of: Amino acid biosynthesis

Steps, following the curated links (steps without a link are placed after those that make their inputs):

1. 2-isopropylmalate synthase
Inputs: KIV + Ac-CoA + H2O
Outputs: 2-isopropylmalate + CoA-SH
Compartment: cytosol
Enzyme or catalyst: Homologues of 2-isopropylmalate synthase B (LOC_OS11G04670.1), 2-isopropylmalate synthase activity (EC 2.3.3.13)
Where:
  KIV = 3-methyl-2-oxobutanoate
  Ac-CoA = acetyl-CoA(4-)
  2-isopropylmalate = (2S)-2-isopropylmalate(2-)
  CoA-SH = coenzyme A(4-)
  Homologues of 2-isopropylmalate synthase B (LOC_OS11G04670.1) = any of ORUFI12G02680, ORUFI11G02570
Follows, from another pathway: dihydroxy-acid dehydratase (in Valine biosynthesis)
Next: step 2

2. 3-isopropylmalate dehydratase
Inputs: 2-isopropylmalate
Outputs: 3-isopropylmalate
Compartment: cytosol
Enzyme or catalyst: 3-isopropylmalate dehydratase, 3-isopropylmalate dehydratase activity (EC 4.2.1.33)
Where:
  3-isopropylmalate = (2R,3S)-3-isopropylmalate(2-)
  3-isopropylmalate dehydratase = any of ORUFI03G02640, ORUFI08G05870, ORUFI02G01960, ORUFI02G27870
Next: step 3

3. 3-isopropylmalate dehydrogenase
Inputs: 3-isopropylmalate + NAD+
Outputs: 2-isopropyl-3-oxosuccinate + NADH + H+
Compartment: cytosol
Enzyme or catalyst: 3-isopropylmalate dehydrogenase [mitochondrial matrix], 3-isopropylmalate dehydrogenase activity (EC 1.1.1.85)
Where:
  2-isopropyl-3-oxosuccinate = (2S)-2-isopropyl-3-oxosuccinate(2-)
  3-isopropylmalate dehydrogenase = any of ORUFI04G17510, ORUFI01G12110, ORUFI02G23960

4. Branched-chain amino acid aminotransferase
Inputs: KIC + L-Glu
Outputs: L-Leu + 2OG
Compartment: cytosol
Enzyme or catalyst: branched-chain-amino-acid transaminase, branched-chain-amino-acid:2-oxoglutarate transaminase activity (EC 2.6.1.42)
Where:
  KIC = 4-methyl-2-oxopentanoate
  L-Glu = L-glutamate(1-)
  L-Leu = L-leucine zwitterion
  2OG = 2-oxoglutarate(2-)
  branched-chain-amino-acid transaminase = any of ORUFI05G27290, ORUFI04G23020, ORUFI03G12540

Participating genes (12): ORUFI01G12110, ORUFI02G01960, ORUFI02G23960, ORUFI02G27870, ORUFI03G02640, ORUFI03G12540, ORUFI04G17510, ORUFI04G23020, ORUFI05G27290, ORUFI08G05870, ORUFI11G02570, ORUFI12G02680